L-histidine degradation into L-glutamate in Flavobacterium crocinum

Class: Amino-acid degradation. Proteins placed by automatic annotation (unreviewed entries).

Sub-pathway: N-formimidoyl-L-glutamate from L-histidine
Step 1 of 3: histidine ammonia-lyase (EC 4.3.1.3). Genes: hutH (HYN56_14105, A0A2S1YMQ9)
  L-histidine = trans-urocanate + NH4(+) [RHEA:21232]
Step 2 of 3: urocanate hydratase (EC 4.2.1.49). Genes: HYN56_10315 (A0A2S1YKJ8)
  4-imidazolone-5-propanoate = trans-urocanate + H2O [RHEA:13101]
Step 3 of 3: imidazolonepropionase (EC 3.5.2.7). Genes: hutI (HYN56_22020, A0A2S1YRN0)
  4-imidazolone-5-propanoate + H2O = N-formimidoyl-L-glutamate [RHEA:23660]
